Lysine biosynthesis - Oscillatoria nigro-viridis
KEGG pathway oni00300
Organism: Oscillatoria nigro-viridis (Prokaryotes > Bacteria > Cyanobacteriota > Phormidium)
Derived from the reference map by orthology, which does not show that the pathway is active here.
Class: Metabolism > Amino acid metabolism

## Lysine biosynthesis, DAP aminotransferase pathway, aspartate => lysine (module M00527, complete in this genome)
1. L-Aspartate => 4-Phospho-L-aspartate. ATP + L-Aspartate <=> ADP + 4-Phospho-L-aspartate (R00480, EC 2.7.2.4). Catalysed by aspartate kinase: Osc7112_3137.
2. 4-Phospho-L-aspartate => L-Aspartate 4-semialdehyde. L-Aspartate 4-semialdehyde + Orthophosphate + NADP+ <=> 4-Phospho-L-aspartate + NADPH + H+ (R02291, EC 1.2.1.11). Catalysed by aspartate-semialdehyde dehydrogenase: Osc7112_5780.
3. L-Aspartate 4-semialdehyde => (2S,4S)-4-Hydroxy-2,3,4,5-tetrahydrodipicolinate. L-Aspartate 4-semialdehyde + Pyruvate <=> (2S,4S)-4-Hydroxy-2,3,4,5-tetrahydrodipicolinate + H2O (R10147, EC 4.3.3.7). Catalysed by 4-hydroxy-tetrahydrodipicolinate synthase: Osc7112_5779.
4. (2S,4S)-4-Hydroxy-2,3,4,5-tetrahydrodipicolinate => 2,3,4,5-Tetrahydrodipicolinate. 2,3,4,5-Tetrahydrodipicolinate + NAD+ + H2O <=> (2S,4S)-4-Hydroxy-2,3,4,5-tetrahydrodipicolinate + NADH + H+ (R04198, EC 1.17.1.8). Catalysed by 4-hydroxy-tetrahydrodipicolinate reductase: Osc7112_5581. Alternatively: 2,3,4,5-Tetrahydrodipicolinate + NADP+ + H2O <=> (2S,4S)-4-Hydroxy-2,3,4,5-tetrahydrodipicolinate + NADPH + H+ (R04199, EC 1.17.1.8). Catalysed by 4-hydroxy-tetrahydrodipicolinate reductase: Osc7112_5581.
5. 2,3,4,5-Tetrahydrodipicolinate <=> LL-2,6-Diaminoheptanedioate. LL-2,6-Diaminoheptanedioate + 2-Oxoglutarate <=> 2,3,4,5-Tetrahydrodipicolinate + L-Glutamate + H2O (R07613, EC 2.6.1.83). Catalysed by LL-diaminopimelate aminotransferase: Osc7112_2188, Osc7112_3351.
6. LL-2,6-Diaminoheptanedioate <=> meso-2,6-Diaminoheptanedioate (R02735, EC 5.1.1.7). Catalysed by diaminopimelate epimerase: Osc7112_2183.
7. meso-2,6-Diaminoheptanedioate => L-Lysine. meso-2,6-Diaminoheptanedioate <=> L-Lysine + CO2 (R00451, EC 4.1.1.20). Catalysed by diaminopimelate decarboxylase: Osc7112_2663.

## Further reactions
  N-Succinyl-2-L-amino-6-oxoheptanedioate <=> N-Succinyl-LL-2,6-diaminoheptanedioate. N-Succinyl-LL-2,6-diaminoheptanedioate + 2-Oxoglutarate <=> N-Succinyl-2-L-amino-6-oxoheptanedioate + L-Glutamate (R04475, EC 2.6.1.17). Catalysed by acetylornithine/N-succinyldiaminopimelate aminotransferase: Osc7112_6144.
  meso-2,6-Diaminoheptanedioate => UDP-N-acetylmuramoyl-L-alanyl-gamma-D-glutamyl-meso-2,6-diaminopimelate. ATP + UDP-N-acetylmuramoyl-L-alanyl-D-glutamate + meso-2,6-Diaminoheptanedioate <=> ADP + Orthophosphate + UDP-N-acetylmuramoyl-L-alanyl-gamma-D-glutamyl-meso-2,6-diaminopimelate (R02788, EC 6.3.2.13). Catalysed by UDP-N-acetylmuramoyl-L-alanyl-D-glutamate--2,6-diaminopimelate ligase: Osc7112_4355.
  UDP-N-acetylmuramoyl-L-alanyl-gamma-D-glutamyl-meso-2,6-diaminopimelate => UDP-N-acetylmuramoyl-L-alanyl-D-glutamyl-6-carboxy-L-lysyl-D-alanyl-D-alanine. ATP + UDP-N-acetylmuramoyl-L-alanyl-gamma-D-glutamyl-meso-2,6-diaminopimelate + D-Alanyl-D-alanine <=> ADP + Orthophosphate + UDP-N-acetylmuramoyl-L-alanyl-D-glutamyl-6-carboxy-L-lysyl-D-alanyl-D-alanine (R04617, EC 6.3.2.10). Catalysed by UDP-N-acetylmuramoyl-tripeptide--D-alanyl-D-alanine ligase: Osc7112_4484.
  L-Homoserine <=> L-Aspartate 4-semialdehyde. L-Homoserine + NAD+ <=> L-Aspartate 4-semialdehyde + NADH + H+ (R01773, EC 1.1.1.3). Catalysed by homoserine dehydrogenase: Osc7112_5852.
  L-Homoserine <=> L-Aspartate 4-semialdehyde. L-Homoserine + NADP+ <=> L-Aspartate 4-semialdehyde + NADPH + H+ (R01775, EC 1.1.1.3). Catalysed by homoserine dehydrogenase: Osc7112_5852.

## Compounds on the reference map, across all species
Acetyl-CoA; 2-Oxoglutarate; L-Lysine; L-Aspartate; L-Homoserine; 2-Oxoadipate; L-Aspartate 4-semialdehyde; N6-(L-1,3-Dicarboxypropyl)-L-lysine; LL-2,6-Diaminoheptanedioate; meso-2,6-Diaminoheptanedioate; L-2-Aminoadipate; (R)-2-Hydroxybutane-1,2,4-tricarboxylate; 4-Phospho-L-aspartate; L-2-Amino-6-oxoheptanedioate; 2,3,4,5-Tetrahydrodipicolinate; (Z)-But-1-ene-1,2,4-tricarboxylate; L-2-Aminoadipate 6-semialdehyde; N6-Acetyl-LL-2,6-diaminoheptanedioate; N-Succinyl-LL-2,6-diaminoheptanedioate; N-Succinyl-2-L-amino-6-oxoheptanedioate; UDP-N-acetylmuramoyl-L-alanyl-gamma-D-glutamyl-meso-2,6-diaminopimelate; UDP-N-acetylmuramoyl-L-alanyl-D-glutamyl-6-carboxy-L-lysyl-D-alanyl-D-alanine; alpha-Aminoadipoyl-S-acyl enzyme; N-Acetyl-L-2-amino-6-oxopimelate; L-2-Aminoadipate adenylate; Homoisocitrate; L-Pyrrolysine; LysW-gamma-L-alpha-aminoadipate; LysW-gamma-L-alpha-aminoadipyl 6-phosphate; LysW-gamma-L-alpha-aminoadipate 6-semialdehyde; LysW-gamma-L-lysine; (2S,4S)-4-Hydroxy-2,3,4,5-tetrahydrodipicolinate; (2R,3R)-3-Methylornithine; (2R,3R)-3-Methylornithinyl-N6-lysine; (2R,3R)-3-Methylglutamyl-5-semialdehyde-N6-lysine

## Modules complete in this genome
  Lysine biosynthesis, DAP aminotransferase pathway, aspartate => lysine (M00527)

## Related pathways
  Glycolysis / Gluconeogenesis; Citrate cycle (TCA cycle); Alanine, aspartate and glutamate metabolism; Glycine, serine and threonine metabolism; Lysine degradation; Peptidoglycan biosynthesis; Pyruvate metabolism
